A KEGG organism pathway
Organism: Arabidopsis lyrata (lyrate rockcress) (Eukaryotes > Plants > Eudicots > Mustard family)
Derived from the reference map by orthology, which does not show that the pathway is active here.

Reaction sequence 1
Step 1: alpha-D-Glucose => alpha-D-Glucose 6-phosphate. ATP + alpha-D-Glucose <=> ADP + alpha-D-Glucose 6-phosphate (R01786, EC 2.7.1.1). Catalysed by hexokinase: 9321420, 9305522, 9330315, 9322084, 9330134, 9303001.
Step 2: alpha-D-Glucose 6-phosphate <=> D-Fructose 6-phosphate (R13199, EC 5.3.1.9). Catalysed by glucose-6-phosphate isomerase: 9305781, 9301563.
Step 3: D-Fructose 6-phosphate => D-Fructose 1,6-bisphosphate. ATP + D-Fructose 6-phosphate <=> ADP + D-Fructose 1,6-bisphosphate (R00756, EC 2.7.1.11). Catalysed by 6-phosphofructokinase 1: 9305518, 9303645, 9305311, 9314686, 110224918, 9302518, 9302233.
Step 4: D-Fructose 1,6-bisphosphate <=> Glycerone phosphate + D-Glyceraldehyde 3-phosphate (R01068, EC 4.1.2.13). Catalysed by fructose-bisphosphate aldolase, class I: 110227833, 9317511, 9312801, 9303634, 9305677, 9302900, 9312243, 9314611.
Step 5: Glycerone phosphate <=> D-Glyceraldehyde 3-phosphate. D-Glyceraldehyde 3-phosphate <=> Glycerone phosphate (R01015, EC 5.3.1.1). Catalysed by triosephosphate isomerase (TIM): 9314102, 9314604.
Step 6: D-Glyceraldehyde 3-phosphate <=> 3-Phospho-D-glyceroyl phosphate. D-Glyceraldehyde 3-phosphate + Orthophosphate + NAD+ <=> 3-Phospho-D-glyceroyl phosphate + NADH + H+ (R01061, EC 1.2.1.12). Catalysed by glyceraldehyde 3-phosphate dehydrogenase (phosphorylating): 9326068, 9325314, 9318398, 9328964.
Step 7: 3-Phospho-D-glyceroyl phosphate <=> 3-Phospho-D-glycerate. ATP + 3-Phospho-D-glycerate <=> ADP + 3-Phospho-D-glyceroyl phosphate (R01512, EC 2.7.2.3). Catalysed by phosphoglycerate kinase: 9318856, 9325316, 9330626.
Step 8: 3-Phospho-D-glycerate <=> 2-Phospho-D-glycerate. 2-Phospho-D-glycerate <=> 3-Phospho-D-glycerate (R01518, EC 5.4.2.11, 5.4.2.12). Catalysed by 2,3-bisphosphoglycerate-dependent phosphoglycerate mutase: 9323779, 9326559; 2,3-bisphosphoglycerate-independent phosphoglycerate mutase: 9318640, 9325834; 2,3-bisphosphoglycerate-dependent phosphoglycerate mutase: 9313818, 9309204.
Step 9: 2-Phospho-D-glycerate <=> Phosphoenolpyruvate. 2-Phospho-D-glycerate <=> Phosphoenolpyruvate + H2O (R00658, EC 4.2.1.11). Catalysed by enolase 1/2/3: 9325023, 9315682, 9312244, 9317125.
Step 10: Phosphoenolpyruvate => Pyruvate. ATP + Pyruvate <=> ADP + Phosphoenolpyruvate (R00200, EC 2.7.1.40). Catalysed by pyruvate kinase: 9313721, 9321600, 9312405, 9329785, 9315684, 9307418, 9303639, 9300528, 9312389, 9312246, 9318395, 9302016, 9300937.

Reaction sequence 2
Step 1: Oxaloacetate => Phosphoenolpyruvate. ATP + Oxaloacetate <=> ADP + Phosphoenolpyruvate + CO2 (R00341, EC 4.1.1.49). Catalysed by phosphoenolpyruvate carboxykinase (ATP): 9301045, 9305033.
Step 2: Phosphoenolpyruvate <=> 2-Phospho-D-glycerate. Reaction R00658 (9325023, 9315682, 9312244, 9317125), as in step 9 of reaction sequence 1.
Step 3: 2-Phospho-D-glycerate <=> 3-Phospho-D-glycerate. Reaction R01518 (9323779, 9326559, 9318640, 9325834, 9313818, 9309204), as in step 8 of reaction sequence 1.
Step 4: 3-Phospho-D-glycerate <=> 3-Phospho-D-glyceroyl phosphate. Reaction R01512 (9318856, 9325316, 9330626), as in step 7 of reaction sequence 1.
Step 5: 3-Phospho-D-glyceroyl phosphate <=> D-Glyceraldehyde 3-phosphate. Reaction R01061 (9326068, 9325314, 9318398, 9328964), as in step 6 of reaction sequence 1.
Step 6: D-Glyceraldehyde 3-phosphate <=> Glycerone phosphate. Reaction R01015 (9314102, 9314604), as in step 5 of reaction sequence 1.
Step 7: Glycerone phosphate + D-Glyceraldehyde 3-phosphate <=> D-Fructose 1,6-bisphosphate. Reaction R01068 (110227833, 9317511, 9312801, 9303634, 9305677, 9302900, 9312243, 9314611), as in step 4 of reaction sequence 1.
Step 8: D-Fructose 1,6-bisphosphate => D-Fructose 6-phosphate. D-Fructose 1,6-bisphosphate + H2O <=> D-Fructose 6-phosphate + Orthophosphate (R00762, EC 3.1.3.11). Catalysed by fructose-1,6-bisphosphatase I: 9330022, 9314022, 9300972.

Reaction sequence 3
Step 1: Pyruvate + Thiamin diphosphate => 2-(alpha-Hydroxyethyl)thiamine diphosphate. Pyruvate + Thiamin diphosphate <=> 2-(alpha-Hydroxyethyl)thiamine diphosphate + CO2 (R00014, EC 1.2.4.1, 4.1.1.1). Catalysed by pyruvate dehydrogenase E1 component subunit alpha: 9322716, 9329391, 9325449; pyruvate dehydrogenase E1 component subunit beta: 9317413, 9326914, 9300156; pyruvate decarboxylase: 9307001, 9303277, 9307000, 9302143.
Step 2: 2-(alpha-Hydroxyethyl)thiamine diphosphate + Enzyme N6-(lipoyl)lysine <=> [Dihydrolipoyllysine-residue acetyltransferase] S-acetyldihydrolipoyllysine + Thiamin diphosphate (R03270, EC 1.2.4.1). Catalysed by pyruvate dehydrogenase E1 component subunit alpha: 9322716, 9329391, 9325449; pyruvate dehydrogenase E1 component subunit beta: 9317413, 9326914, 9300156.
Step 3: [Dihydrolipoyllysine-residue acetyltransferase] S-acetyldihydrolipoyllysine <=> Acetyl-CoA + Enzyme N6-(dihydrolipoyl)lysine. Acetyl-CoA + Enzyme N6-(dihydrolipoyl)lysine <=> CoA + [Dihydrolipoyllysine-residue acetyltransferase] S-acetyldihydrolipoyllysine (R02569, EC 2.3.1.12). Catalysed by pyruvate dehydrogenase E2 component (dihydrolipoyllysine-residue acetyltransferase): 9313917, 9321064, 9330544, 9313003, 9327165.
  Alternative to steps 1-3: Pyruvate => Acetyl-CoA. Pyruvate + CoA + NAD+ <=> Acetyl-CoA + CO2 + NADH + H+ (R00209, EC 1.2.1.104). Catalysed by pyruvate dehydrogenase E1 component subunit alpha: 9322716, 9329391, 9325449; pyruvate dehydrogenase E1 component subunit beta: 9317413, 9326914, 9300156; dihydrolipoyl dehydrogenase: 9319102, 9321261, 9306249, 9330152; pyruvate dehydrogenase E2 component (dihydrolipoyllysine-residue acetyltransferase): 9313917, 9321064, 9330544, 9313003, 9327165.
Step 4: Enzyme N6-(dihydrolipoyl)lysine <=> Enzyme N6-(lipoyl)lysine. Enzyme N6-(dihydrolipoyl)lysine + NAD+ <=> Enzyme N6-(lipoyl)lysine + NADH + H+ (R07618, EC 1.8.1.4). Catalysed by dihydrolipoyl dehydrogenase: 9319102, 9321261, 9306249, 9330152.

Further reactions
  alpha-D-Glucose <=> beta-D-Glucose (R01602, EC 5.1.3.3). Catalysed by aldose 1-epimerase: 9321301, 9318257, 9307720, 9313643.
  beta-D-Glucose => beta-D-Glucose 6-phosphate. ATP + beta-D-Glucose <=> ADP + beta-D-Glucose 6-phosphate (R01600, EC 2.7.1.1). Catalysed by hexokinase: 9321420, 9305522, 9330315, 9322084, 9330134, 9303001.
  alpha-D-Glucose 6-phosphate <=> beta-D-Glucose 6-phosphate (R02739, EC 5.1.3.15, 5.3.1.9). Catalysed by glucose-6-phosphate 1-epimerase: 9312693, 9305838, 9305716, 9309739, 9320340, 9300588, 9301136; glucose-6-phosphate isomerase: 9305781, 9301563.
  alpha-D-Glucose 6-phosphate <=> beta-D-Fructose 6-phosphate (R02740, EC 5.3.1.9). Catalysed by glucose-6-phosphate isomerase: 9305781, 9301563.
  D-Fructose 6-phosphate <=> D-Fructose 1,6-bisphosphate. Diphosphate + D-Fructose 6-phosphate <=> Orthophosphate + D-Fructose 1,6-bisphosphate (R00764, EC 2.7.1.90). Catalysed by diphosphate-dependent phosphofructokinase: 9325154, 9328731, 9310861, 9329202.
  D-Glyceraldehyde 3-phosphate => 3-Phospho-D-glycerate. D-Glyceraldehyde 3-phosphate + NADP+ + H2O <=> 3-Phospho-D-glycerate + NADPH + H+ (R01058, EC 1.2.1.9). Catalysed by glyceraldehyde-3-phosphate dehydrogenase (NADP+): 9314809.
  2,3-Bisphospho-D-glycerate => 2-Phospho-D-glycerate. 2,3-Bisphospho-D-glycerate + H2O <=> 2-Phospho-D-glycerate + Orthophosphate (R09532, EC 3.1.3.80). Catalysed by multiple inositol-polyphosphate phosphatase / 2,3-bisphosphoglycerate 3-phosphatase: 9328594.
  Pyruvate <=> Phosphoenolpyruvate. ATP + Pyruvate + Orthophosphate <=> AMP + Phosphoenolpyruvate + Diphosphate (R00206, EC 2.7.9.1). Catalysed by pyruvate, orthophosphate dikinase: 9306304.
  Acetate => Acetyl-CoA. ATP + Acetate + CoA <=> AMP + Diphosphate + Acetyl-CoA (R00235, EC 6.2.1.1). Catalysed by acetyl-CoA synthetase: 9304552; acetate/butyrate---CoA ligase: 9319100.
  2-(alpha-Hydroxyethyl)thiamine diphosphate => Acetaldehyde. Acetaldehyde + Thiamin diphosphate <=> 2-(alpha-Hydroxyethyl)thiamine diphosphate (R00755, EC 4.1.1.1). Catalysed by pyruvate decarboxylase: 9307001, 9303277, 9307000, 9302143.
  Acetaldehyde <=> Acetate. Acetaldehyde + NAD+ + H2O <=> Acetate + NADH + H+ (R00710, EC 1.2.1.3). Catalysed by aldehyde dehydrogenase (NAD+): 9313658, 9323192, 9303098, 9305234, 9326659, 9327349; aldehyde dehydrogenase family 7 member A1: 9327851.
  (S)-Lactate <=> Pyruvate. (S)-Lactate + NAD+ <=> Pyruvate + NADH + H+ (R00703, EC 1.1.1.27). Catalysed by L-lactate dehydrogenase: 9306184.
  Ethanol <=> Acetaldehyde. Ethanol + NADP+ <=> Acetaldehyde + NADPH + H+ (R00746, EC 1.1.1.2). Catalysed by alcohol dehydrogenase (NADP+): 9299043, 9306975, 110228858.
  Ethanol <=> Acetaldehyde. Ethanol + NAD+ <=> Acetaldehyde + NADH + H+ (R00754, EC 1.1.1.1). Catalysed by alcohol dehydrogenase: 9310288, 9322396, 9323929, 9329802; S-(hydroxymethyl)glutathione dehydrogenase / alcohol dehydrogenase: 9301619, 9303864, 9299700, 9326576, 9329291; alcohol dehydrogenase class-P: 9323734, 9310288, 9322396, 9323929, 9329802.
  D-Glucose 1-phosphate <=> alpha-D-Glucose 6-phosphate (R00959, EC 5.4.2.2). Catalysed by phosphoglucomutase: 9301951, 9323391, 9326631.

Compounds on the reference map, across all species
Pyruvate; Acetyl-CoA; D-Glucose; Acetate; Oxaloacetate; Thiamin diphosphate; Phosphoenolpyruvate; Acetaldehyde; D-Fructose 6-phosphate; D-Glucose 1-phosphate; Glycerone phosphate; D-Glyceraldehyde 3-phosphate; (S)-Lactate; 3-Phospho-D-glycerate; beta-D-Glucose; 3-Phospho-D-glyceroyl phosphate; alpha-D-Glucose; D-Fructose 1,6-bisphosphate; Ethanol; 2-Phospho-D-glycerate; alpha-D-Glucose 6-phosphate; 2,3-Bisphospho-D-glycerate; beta-D-Glucose 6-phosphate; Salicin; 2-(alpha-Hydroxyethyl)thiamine diphosphate; Arbutin; Arbutin 6-phosphate; Salicin 6-phosphate; Enzyme N6-(lipoyl)lysine; Enzyme N6-(dihydrolipoyl)lysine; [Dihydrolipoyllysine-residue acetyltransferase] S-acetyldihydrolipoyllysine

This pathway is Glycolysis / Gluconeogenesis - Arabidopsis lyrata (lyrate rockcress).
KEGG pathway aly00010
Class: Metabolism > Carbohydrate metabolism

Glycolysis is the process of converting glucose into pyruvate and generating small amounts of ATP (energy) and NADH (reducing power). It is a central pathway that produces important precursor metabolites: six-carbon compounds of glucose-6P and fructose-6P and three-carbon compounds of glycerone-P, glyceraldehyde-3P, glycerate-3P, phosphoenolpyruvate, and pyruvate. Acetyl-CoA, another important precursor metabolite, is produced by oxidative decarboxylation of pyruvate. When the enzyme genes of this pathway are examined in completely sequenced genomes, the reaction steps of three-carbon compounds from glycerone-P to pyruvate form a conserved core module, which is found in almost all organisms and which sometimes contains operon structures in bacterial genomes. Gluconeogenesis is a synthesis pathway of glucose from noncarbohydrate precursors. It is essentially a reversal of glycolysis with minor variations of alternative paths.

Modules complete in this genome
  Glycolysis, core module involving three-carbon compounds (M00002)
  Gluconeogenesis, oxaloacetate => fructose-6P (M00003)
  Glycolysis (Embden-Meyerhof pathway), glucose => pyruvate (M00001)
  Pyruvate oxidation, pyruvate => acetyl-CoA (M00307)

Related pathways
  Citrate cycle (TCA cycle); Pentose phosphate pathway; Starch and sucrose metabolism; Pyruvate metabolism; Propanoate metabolism; Carbon fixation in photosynthetic organisms
